# Homologous recombination - Primulina eburnea
KEGG pathway pebu03440
Organism: Primulina eburnea (Eukaryotes > Plants > Eudicots > African violet family)
Projected from a reference pathway through KEGG orthologs, so not all of it need apply to this organism.
Class: Genetic Information Processing > Replication and repair

Homologous recombination (HR) is essential for the accurate repair of DNA double-strand breaks (DSBs), potentially lethal lesions. HR takes place in the late S-G2 phase of the cell cycle and involves the generation of a single-stranded region of DNA, followed by strand invasion, formation of a Holliday junction, DNA synthesis using the intact strand as a template, branch migration and resolution. It is investigated that RecA/Rad51 family proteins play a central role. The breast cancer susceptibility protein Brca2 and the RecQ helicase BLM (Bloom syndrome mutated) are tumor suppressors that maintain genome integrity, at least in part, through HR.

Interactions and regulation (reference wiring, genes placed by orthology):
  140835146 [RAD50] binds 140817373 [MRE11].
  140835146 [RAD50] is linked to 140821697 [NBN] (relation type not given).
  140832866 [BRIP1] binds 140809002 [TOPBP1]/140840096 [TOPBP1].
  140831953 [BABAM] binds 140832648 [BRE] and 140819845 [BRCC3].
  140818329 [BRCA2] binds 140809270 [SHFM1] group (140809270 [SHFM1], 140829973 [SHFM1], 140835053 [SHFM1], 140837192 [SHFM1]).

Genes:
  140809361: uncharacterized protein isoform X1 [K03111]
  140837410: single-stranded DNA-binding protein, mitochondrial [K03111]
  140804251: DNA repair protein recA homolog 1, chloroplastic-like [K03553]
  140825457: DNA repair protein recA homolog 3, mitochondrial-like [K03553]
  140832322: DNA repair protein recA homolog 3, mitochondrial-like isoform X1 [K03553]
  140836947: DNA polymerase I A, chloroplastic/mitochondrial-like [K02335; EC 2.7.7.7]
  140834303: ATP-dependent DNA helicase homolog RECG1, chloroplastic/mitochondrial isoform X1 [K03655; EC 5.6.2.4]
  140835146: LOW QUALITY PROTEIN: DNA repair protein RAD50 [K10866; EC 3.6.-.-]
  140817373: double-strand break repair protein MRE11 isoform X1 [K10865]
  140821697: nibrin homolog isoform X1 [K10867]
  140829354: serine/threonine-protein kinase ATM isoform X1 [K04728; EC 2.7.11.1]
  140803553: BRCA1-associated RING domain protein 1-like [K10683]
  140804682: protein BREAST CANCER SUSCEPTIBILITY 1 homolog isoform X1 [K10683]
  140821513: protein BREAST CANCER SUSCEPTIBILITY 1 homolog isoform X1 [K10683]
  140840228: BRCA1-associated RING domain protein 1-like isoform X1 [K10683]
  140832866: uncharacterized protein isoform X1 [K15362; EC 5.6.2.3]
  140809002: uncharacterized protein isoform X1 [K10728]
  140840096: BRCT domain-containing protein At4g02110-like [K10728]
  140831953: uncharacterized protein [K20776]
  140832648: uncharacterized protein [K12173]
  140819845: uncharacterized protein isoform X1 [K11864; EC 3.4.19.-]
  140818329: protein BREAST CANCER SUSCEPTIBILITY 2 homolog B-like [K08775]
  140809270: protein DELETION OF SUV3 SUPPRESSOR 1(I)-like [K10881]
  140829973: protein DELETION OF SUV3 SUPPRESSOR 1(I)-like isoform X1 [K10881]
  140835053: protein DELETION OF SUV3 SUPPRESSOR 1(I)-like [K10881]
  140837192: protein DELETION OF SUV3 SUPPRESSOR 1(I)-like isoform X1 [K10881]
  140804501: replication protein [K07466]
  140817794: replication protein [K07466]
  140834505: LOW QUALITY PROTEIN: replication protein [K07466]
  140825372: replication protein [K10739]
  140825761: replication protein [K10739]
  140828045: replication protein [K10740]
  140832408: replication protein [K10740]
  140818243: DNA repair protein RAD51 homolog [K04482]
  140841432: DNA repair protein RAD51 homolog 3 isoform X1 [K10870]
  140810451: DNA repair protein RAD51 homolog 4 [K10871]
  140804594: LOW QUALITY PROTEIN: DNA repair protein XRCC3 homolog [K10880]
  140806527: SNF2 domain-containing protein CLASSY 1-like [K10875; EC 5.6.2.-]
  140808895: protein CHROMATIN REMODELING 35-like isoform X1 [K10875; EC 5.6.2.-]
  140813470: SNF2 domain-containing protein CLASSY 3-like isoform X1 [K10875; EC 5.6.2.-]
  140815117: protein CHROMATIN REMODELING 25-like isoform X1 [K10875; EC 5.6.2.-]
  140816918: SNF2 domain-containing protein CLASSY 1-like [K10875; EC 5.6.2.-]
  140824347: SNF2 domain-containing protein CLASSY 3-like [K10875; EC 5.6.2.-]
  140827822: protein CHROMATIN REMODELING 35 [K10875; EC 5.6.2.-]
  140842061: SNF2 domain-containing protein CLASSY 4-like [K10875; EC 5.6.2.-]
  140838333: DNA polymerase delta catalytic subunit [K02327; EC 2.7.7.7]
  140839573: DNA polymerase delta small subunit [K02328]
  140811517: uncharacterized protein [K03504]
  140814172: uncharacterized protein [K03504]
  140807091: uncharacterized protein [K03505]
  140816604: uncharacterized protein [K03505]
  140841969: ATP-dependent DNA helicase Q-like 4A isoform X1 [K10901; EC 5.6.2.4]
  140841981: ATP-dependent DNA helicase Q-like 4A isoform X1 [K10901; EC 5.6.2.4]
  140806017: DNA topoisomerase 3-alpha isoform X1 [K03165; EC 5.6.2.1]
  140829431: DNA topoisomerase 3-beta isoform X1 [K03165; EC 5.6.2.1]
  140821940: crossover junction endonuclease MUS81 isoform X1 [K08991; EC 3.1.22.-]
  140837034: uncharacterized protein isoform X1 [K10882; EC 3.1.22.-]
